Organism: Camellia sinensis
Source: TeaCyc enzyme list, placed on PMN pathways by enzyme name (computationally predicted pathway/genome database)

Reactions in order:
1. GDP-α-D-mannose <=> GDP-β-L-gulose (EC 5.1.3)
   enzyme: GDP-mannose 3,5-epimerase, encoded by CSS0042333
2. GDP-β-L-gulose + phosphate => H+ + β-L-gulose 1-phosphate + GDP (EC 2.7.7)
   no enzyme is linked to this step in the database
3. β-L-gulose 1-phosphate + H2O => L-gulopyranose + phosphate (EC 3.1.3)
   no enzyme is linked to this step in the database
4. L-gulopyranose + NAD+ => L-gulono-1,4-lactone + NADH + H+ (EC 1.1.1)
   no enzyme is linked to this step in the database
5. L-gulono-1,4-lactone + 2 oxidized c-type cytochrome => L-ascorbate + 2 reduced c-type cytochrome + 3 H+ (EC 1.3.2)
   no enzyme is linked to this step in the database

Genes (1): CSS0042333

Pathway name: L-ascorbate biosynthesis II (L-gulose pathway)

Identifier: PWY4FS-11
Synonyms: vitamin C biosynthesis; L-ascorbic acid biosynthesis II
Pathway class: Ascorbate Biosynthesis
Evidence in the reference record: computational

Summary (from the reference record of this pathway):
Ascorbate (vitamin C) is an important antioxidant and an enzyme cofactor. Higher plants and higher animals (but not humans) can synthesize ascorbate. Plants provide the major dietary vitamin C source for humans. The plant ascorbate biosynthesis pathways have only been recently proposed. They differ from what was found in mammals. About the different routes of ascorbate biosynthesis in plants: The existence of alternative routes in plants and the contribution of each route to ascorbate biosynthesis in vivo have been under debate. Wheeler et al originally proposed a so called linear L-galactose pathway (see L-ascorbate biosynthesis I (L-galactose pathway)) that will require PMI (phosphomannose isomerase), PMM (phosphomannomutase) and VTC1 (GDP-D-mannose pyrophosphorylase) among the others [PMID 9620799]. The failure of detecting PMI activity in many plants in the past has prompted the search for alternative routes and the subsequent proposal of the L-gulose pathway (depicted here) [PMID 12954627], VTC2 cycle (see VTC2 cycle) [PMID 17485667], and extended VTC2 cycle (see extended VTC2 cycle) [PMID 17950389]. However, the recent detection of PMI activity in Arabidopsis, the lower ascorbate contents observed in a PMI silencing line of tobacco, and conversely the higher ascorbate contents obtained in a PMI over-expressing line, and the lower ascorbate levels in the Arabidopsis VTC1 mutants all argue in favor of the linear L-galactose pathway (reviewed in [PMID 18824398]). Another controversial is on VTC2/VTC5. Two activities of VTC2 have been reported, GDP-L-galactose phosphorylase and GDP-L-galactose: hexose-1-P guanylyltransferase. One study suggested the major activity of VTC2 being the guanylyltransferase activity [PMID 17485667], whereas another study suggested phosphorylase being the major activity of VTC2 [PMID 17462988]. The guanylyltransferase activity is critical for the VTC2 cycle and the extended VTC2 cycle. Nonetheless, both activities lead to the formation of L-galactose-1-P, an intermediate in the L-galactose pathway. Arabidopsis double mutants of VTC2/VTC5 are seedling lethal, which can be rescued by supplementation with L-galactose [PMID 17877701]. It demonstrates that the L-galactose pathway is a critical source of ascorbate, at least in Arabidopsis. The extended VTC2 cycle, includes an extra yet unidentified enzyme in comparison with the VTC2 cycle. The putative GDP-D-mannose 2"-epimerase catalyzes the reversible conversion of GDP-D-glucose to GDP-D-mannose. GDP-D-glucose, that can be formed by VTC2, strongly inhibits the GDP-D-mannose 3",5"-epimerase, another enzyme in the VTC2 cycle. Thus, the conversion of the "toxic" GDP-D-glucose by the extended VTC2 cycle puts the pathway in favor over the original VTC2 cycle (reviewed in [PMID 17950389]). In addition, the extended VTC2 cycle can make direct use of D-glucose-1-P which is derived from photosynthesis. The intermediate GDP-sugars in ascorbate biosynthesis are also substrates for cell wall polysaccharides and protein glycosylation. About this pathway: GDP-D-mannose 3",5"-epimerase converts GDP-D-mannose not only to GDP-L-galactose, an intermediate in the L-galactose pathway, but also to GDP-L-gulose. This finding prompted the proposal of the L-gulose pathway. Further more, feeding Arabidopsis cells with L-gulose or L-gulose-1,4-lactone increased ascorbate level. It again supports the existence of the L-gulose route [PMID 12954627]. The L-galactose dehydrogenase purified from pea was shown active with L-gulose, although the enzyme's substrate specificity with L-gulose (Km= 3.7 mM) was very low comparing with its preferred substrate L-galactose (Km= 0.43 mM) [PMID 12047629]. It remains to be determined whether it is has a biological role in the L-gulose pathway. L-gulose-1,4-lactone dehydrogenase activity was detected in potato tubers, in both the mitochondrial and cytosolic cell fractions [PMID 12954627].
